Pathway: beta-Lactam resistance - Paraburkholderia largidicola
KEGG pathway plad01501
Organism: Paraburkholderia largidicola (Prokaryotes > Bacteria > Betaproteobacteria > Paraburkholderia)
Derived from the reference map by orthology, which does not show that the pathway is active here.
Only part of this genome's gene assignments is listed here.
Class: Human Diseases > Drug resistance: antimicrobial

Interactions and regulation (reference wiring, genes placed by orthology):
Key: -> activation, -| inhibition, => induced expression, =| repressed expression, --- binding, -+- dissociation, ..> indirect effect, -/- lost interaction, ... state change.
UDPMurNAc(oyl-L-Ala-D-gamma-Glu-L-Lys-D-Ala-D-Ala) -| ampR
ampR =| ampC
nagZ -| ampR (indirect effect)
ampC -| beta-Lactam antibiotics
beta-Lactam antibiotics -| mrdA; the complex of bpeB_2/PPGU16_60760 [acrB] + acrA/PPGU16_25430 [acrA]/PPGU16_36110 [acrA] + PPGU16_77420 [oprM]
beta-Lactam antibiotics -> oppA group (oppA, oppB, oppC, oppD, oppF) (indirect effect)
oppA group -> nagZ (indirect effect)

Genes:
nagZ (PPGU16_09210): beta-N-acetylhexosaminidase [K01207; EC 3.2.1.52]
ampC (PPGU16_14730): beta-lactamase class C [K01467; EC 3.5.2.6]
PPGU16_25430: MexH family multidrug efflux RND transporter periplasmic adaptor subunit [K03585]
PPGU16_36110: hemolysin D [K03585]
acrA (PPGU16_62270): multidrug resistance protein [K03585]
mrdA (PPGU16_00430): penicillin-binding protein 2 [K05515; EC 3.4.16.4]
oppF (PPGU16_51720): oligopeptide transport system ATP-binding protein [K10823]
oppA (PPGU16_51760): oligopeptide transport system substrate-binding protein [K15580]
oppB (PPGU16_51750): oligopeptide transport system permease protein [K15581]
oppC (PPGU16_51740): oligopeptide transport system permease protein [K15582]
oppD (PPGU16_51730): oligopeptide transport system ATP-binding protein [K15583]
ampR (PPGU16_14710): LysR family transcriptional regulator, regulator of gene expression of beta-lactamase [K17850]
PPGU16_60760: multidrug transporter AcrB [K18138]
bpeB_2 (PPGU16_77430): RND family acriflavine resistance protein [K18138]
PPGU16_77420: outer membrane efflux protein [K18139]
